# LOC106307816 targets (part 2 of 2)

Organism: Brassica oleracea
Source: PlantRegMap

Genes with the motif in their promoter, continued:
LOC106311567 LOC106303231 LOC106321545 LOC106308851 LOC106309742 LOC106319654 LOC106294968 LOC106296633 LOC106319219 LOC106296958 LOC106299070 LOC106312110 LOC106334406 LOC106333802 LOC106339959 LOC106320108 LOC106296425 LOC106302357 LOC106331058 LOC106332674 LOC106321745 LOC106341230 LOC106306532 LOC106300224 LOC106322445
LOC106309477 LOC106302773 LOC106312058 LOC106292249 LOC106307540 LOC106311423 LOC106320626 LOC106303481 LOC106309618 LOC106313487 LOC106293296 LOC106299034 LOC106295195 LOC106335494 LOC106343120 LOC106337627 LOC106329926 LOC106295041 LOC106293886 LOC106334295 LOC106343326 LOC106336367 LOC106305894 LOC106296468 LOC106303095
LOC106292781 LOC106301588 LOC106338246 LOC106329787 LOC106308819 LOC106293924 LOC106300016 LOC106330784 LOC106317990 LOC106340773 LOC106298845 TRNAV-AAC LOC106308437 LOC106297010 LOC106324337 LOC106298170 LOC106317664 LOC106319264 LOC106311990 LOC106326350 LOC106331152 LOC106298959 LOC106328759 LOC106299175 LOC106294472
LOC106311648 LOC106298459 LOC106329892 LOC106308439 LOC106335644 LOC106319400 LOC106293902 LOC106326001 LOC106295813 LOC106328592 LOC106314627 LOC106307005 LOC106335672 LOC106341763 LOC106332915 LOC106306759 TRNAR-CCU LOC106331674 LOC106301695 LOC106327350 LOC106313564 LOC106295905 LOC106294481 LOC106317413 LOC106338644
LOC106310003 LOC106311189 LOC106322244 LOC106340702 LOC106311130 LOC106332361 LOC106303739 LOC106302327 LOC106313769 LOC106315379 LOC106312435 LOC106322604 LOC106330571 LOC106310688 LOC106313521 LOC106325709 LOC106293057 LOC106310460 LOC106315727 LOC106326921 LOC106319157 LOC106331875 trnQ LOC106314108 LOC106293414
LOC106343715 LOC106315944 LOC106327995 LOC106314753 LOC106308261 LOC106337823 LOC106333002 LOC106319613 LOC106312559 LOC106315031 LOC106319062 LOC106308797 LOC106326526 LOC106303323 LOC106306364 LOC106323029 LOC106307177 LOC106332921 LOC106297998 LOC106337023 LOC106304116 LOC106293277 LOC106316433 LOC106326369 LOC106310857
LOC106345125 LOC106345041 LOC106313800 LOC106339541 LOC106328510 LOC106332987 LOC106313206 LOC106321389 LOC106296856 LOC106304250 LOC106330062 LOC106335318 LOC106339205 LOC106312817 LOC106334752 LOC106321525 LOC106301099 LOC106330408 LOC106339160 LOC106311477 LOC106300677 LOC106307491 LOC106337467 LOC106324045 LOC106322737
LOC106327973 LOC106314172 LOC106344768 LOC106334759 LOC106299709 LOC106318104 LOC106338971 LOC106307166 LOC106300214 LOC106329109 LOC106327760 LOC106299674 LOC106299036 LOC106296603 LOC106323330 LOC106298352 LOC106341904 LOC106318994 LOC106315180 TRNAR-CCG LOC106326942 LOC106301245 LOC106294195 LOC106308060 LOC106314111
LOC106340410 LOC106309936 LOC106293129 LOC106308586 LOC106311044 LOC106303362 LOC106293358 LOC106302835 LOC106343271 LOC106320417 LOC106345121 LOC106310404 LOC106316416 LOC106331083 LOC106340198 LOC106332487 LOC106331034 LOC106330119 LOC106308365 LOC106337006 LOC106334581 LOC106334588 LOC106341377 LOC106294220 LOC106308767
LOC106297550 LOC106325485 LOC106299784 LOC106300609 LOC106307592 LOC106311629 LOC106336791 LOC106340077 LOC106294564 LOC106315501 LOC106310266 LOC106334540 LOC106297381 LOC106293860 LOC106343982 LOC106310103 LOC106330854 LOC106304932 LOC106342043 LOC106318651 LOC106333835 LOC106298566 LOC106335398 LOC106329128 LOC106303268
LOC106317633 LOC106326767 LOC106323890 LOC106322472 LOC106333495 LOC106310305 LOC106342634 LOC106313022 LOC106344028 LOC106313528 LOC106299401 LOC106293267 LOC106321718 LOC106331305 LOC106312584 LOC106325522 LOC106292450 LOC106326315 LOC106303677 LOC106312588 LOC106292212 LOC106318955 LOC106322548 LOC106315315 LOC106292232
LOC106313728 LOC106315179 LOC106327144 LOC106306993 LOC106319318 LOC106330290 LOC106314012 LOC106342874 LOC106294175 LOC106298730 LOC106294940 LOC106342326 LOC106333731 LOC106336965 LOC106305803 LOC106332812 LOC106298527 LOC106303725 LOC106342836 LOC106301406 LOC106307523 LOC106320634 LOC106315775 LOC106328116 LOC106336830
LOC106307559 LOC106309930 LOC106305898 LOC106343837 LOC106314967 LOC106314883 LOC106305598 LOC106323932 LOC106335866 LOC106302533 LOC106292443 LOC106318734 LOC106328617 LOC106298026 LOC106337504 LOC106311587 LOC106335320 LOC106295190 LOC106298773 LOC106331629 LOC106330919 LOC106342009 LOC106327658 LOC106311741 LOC106308211
LOC106339336 LOC106312203 LOC106299339 LOC106307586 LOC106295735 LOC106301613 LOC106330568 LOC106315963 LOC106314637 LOC106342288 LOC106297290 LOC106321288 LOC106312404 LOC106293105 LOC106326542 LOC106332820 LOC106337272 LOC106294941 TRNAM-CAU TRNAY-GUA LOC106295791 LOC106333167 LOC106331970 LOC106318676 LOC106344164
LOC106324070 LOC106301346 LOC106336724 LOC106310956 LOC106323154 LOC106323583 LOC106318634 LOC106339519 LOC106338416 LOC106296318 LOC106333961 LOC106311854 LOC106303754 LOC106336689 LOC106322672 LOC106309683 TRNAQ-UUG LOC106303501 LOC106295282 LOC106298973 LOC106344913 LOC106300319 LOC106335975 LOC106328865 LOC106337701
LOC106317248 LOC106299733 LOC106317000 LOC106292703 LOC106297753 LOC106298298 LOC106328867 LOC106301909 LOC106299986 LOC106331971 LOC106317828 LOC106341098 LOC106306928 LOC106317878 LOC106305151 LOC106331555 LOC106296869 LOC106341343 LOC106336656 LOC106309332 LOC106334655 LOC106316302 LOC106320215 LOC106296015 LOC106306321
LOC106329184 LOC106318934 LOC106342078 LOC106330747 LOC106297919 LOC106294062 LOC106339192 LOC106313009 TRNAV-UAC LOC106302011 LOC106334895 LOC106331327 LOC106301634 LOC106332075 LOC106327525 LOC106326976 LOC106336125 LOC106309271 LOC106329088 LOC106334848 LOC106293046 LOC106295142 LOC106331319 LOC106342756 LOC106301304
LOC106297124 LOC106305693 LOC106292699 LOC106308495 LOC106301441 LOC106341983 LOC106319804 LOC106336584 LOC106293846 LOC106303609 LOC106297214 LOC106344328 LOC106298204 LOC106344081 LOC106336272 LOC106310856 LOC106337897 LOC106323061 LOC106300930 LOC106337126 LOC106332788 LOC106327369 LOC106299994 LOC106339488 LOC106309915
LOC106343077 LOC106337883 LOC106327949 LOC106342952 LOC106330592 LOC106303872 LOC106340970 LOC106344780 LOC106310782 LOC106307056 LOC106299467 LOC106303314 LOC106326768 LOC106342132 LOC106324691 LOC106325582 LOC106342294 LOC106340490 LOC106316033 LOC106334458 LOC106321254 LOC106294746 LOC106300420 LOC106330452 LOC106330298
LOC106300150 LOC106310756 LOC106320162 LOC106329810 LOC106331579 LOC106328750 LOC106324652 LOC106343713 LOC106314633 LOC106328321 LOC106342556 LOC106330676 LOC106292404 LOC106328753 LOC106295179 LOC106303565 LOC106319861 LOC106318156 LOC106339791 LOC106295973 LOC106300216 LOC106317935 LOC106295307 LOC106299099 LOC106335541
LOC106301474 LOC106306991 LOC106315193 LOC106329367 LOC106324416 LOC106307731 LOC106329445 LOC106300956 LOC106303458 LOC106297589 LOC106343138 LOC106331325 LOC106327084 LOC106344196 LOC106315608 LOC106320718 LOC106311992 LOC106301484 LOC106294180 LOC106307721 LOC106297780 LOC106330646 LOC106304908 LOC106338997 LOC106306180
LOC106308062 LOC106312171 LOC106295325 LOC106329913 LOC106325488 LOC106294587 LOC106298758 LOC106338686 LOC106300540 LOC106331388 LOC106329458 LOC106320754 LOC106321252 LOC106319795 LOC106304078 LOC106314957 LOC106335290 LOC106333760 LOC106326250 LOC106317734 LOC106316876 LOC106294283 LOC106302433 LOC106338995 LOC106308944
LOC106297702 LOC106314338 LOC106320778 LOC106311845 LOC106343213 LOC106327384 LOC106314075 LOC106294544 LOC106327784 LOC106326062 LOC106334260 LOC106294351 LOC106303510 TRNAQ-CUG LOC106318402 LOC106335028 LOC106310875 LOC106327215 LOC106311388 LOC106298274 LOC106304861 LOC106312225 LOC106320826 LOC106294352 LOC106329949
LOC106316822 LOC106319461 LOC106321120 LOC106320194 LOC106327839 LOC106295857 LOC106305540 LOC106309770 LOC106342742 LOC106307370 LOC106336580 LOC106335295 LOC106317311 LOC106325221 LOC106337072 LOC106316078 TRNAN-GUU LOC106335397 LOC106323033 LOC106312871 LOC106327512 LOC106320907 LOC106318650 LOC106327173 LOC106329325
LOC106292576 LOC106296970 LOC106304403 LOC106338907 LOC106327684 LOC106313238 LOC106339220 LOC106339359 LOC106332700 LOC106305413 LOC106316738 LOC106312372 LOC106314007 LOC106342736 LOC106309178 LOC106302099 LOC106308640 LOC106339912 LOC106315569 LOC106330636 LOC106303902 LOC106319426 LOC106299685 LOC106315793 LOC106333084
LOC106301949 LOC106311755 LOC106303288 LOC106321189 LOC106331619 LOC106338670 LOC106340604 LOC106308753 LOC106326159 LOC106313405 LOC106328406 LOC106305400 LOC106315729 LOC106304079 LOC106326728 LOC106318791 LOC106327025 LOC106298783 LOC106311565 LOC106329915 LOC106308157 LOC106341658 LOC106316536 LOC106344589 LOC106300260
LOC106318905 LOC106328506 LOC106294292 LOC106318354 LOC106293624 LOC106300384 LOC106296663 LOC106297465 TRNAG-CCC LOC106307463 LOC106308072 LOC106292543 LOC106317310 LOC106333547 LOC106342892 LOC106344798 LOC106306249 LOC106320214 LOC106310240 LOC106341960 LOC106293101 LOC106341802 LOC106296691 LOC106297854 TRNAL-CAG
LOC106324698 LOC106308123 LOC106325253 LOC106330273 LOC106299040 LOC106324349 LOC106334189 LOC106316929 LOC106327952 LOC106294738 LOC106318363 LOC106324878 LOC106337492 LOC106327858 LOC106300446 LOC106295875 LOC106311201 LOC106296049 LOC106325114 LOC106333672 LOC106314139 LOC106296522 LOC106296898 LOC106339730 LOC106309425
LOC106302570 LOC106301012 LOC106295373 LOC106337019 LOC106340661 LOC106340332 LOC106311689 LOC106318189 LOC106297339 LOC106304401 LOC106320001 LOC106298451 LOC106332301 LOC106304753 LOC106316674 LOC106325380 LOC106328179 LOC106315507 LOC106335428 LOC106341349 LOC106326010 LOC106317210 LOC106322162 LOC106316296 LOC106317749
LOC106310066 LOC106312683 LOC106333657 LOC106326402 LOC106301961 LOC106294491 LOC106307282 LOC106328175 LOC106329285 LOC106338125 LOC106305881 LOC106326895 LOC106317183 LOC106313538 LOC106321248 LOC106340252 LOC106327714 LOC106336461 LOC106334745 LOC106315610 LOC106312465 LOC106335535 LOC106337970 LOC106317999 LOC106323791
LOC106321875 LOC106340469 LOC106331324 LOC106335934 LOC106341228 LOC106300460 LOC106319300 LOC106312609 LOC106308527 LOC106344030 LOC106315924 LOC106305626 LOC106334011 LOC106334749 LOC106338353 LOC106331768 LOC106309639 LOC106337610 LOC106335880 LOC106310148 LOC106339976 LOC106309237 LOC106315726 LOC106337967 LOC106334910
LOC106324237 LOC106295227 LOC106327618 LOC106328484 LOC106297515 LOC106323727 LOC106338802 LOC106316808 LOC106303976 LOC106339092 LOC106295283 LOC106339437 LOC106318789 LOC106310595 LOC106321582 LOC106311638 LOC106333337 LOC106304169 LOC106332525 LOC106338171 nad9 LOC106312637 LOC106309154 LOC106323837 LOC106307993
LOC106318067 LOC106324111 LOC106313498 LOC106344442 LOC106340959 LOC106328600 LOC106334443 LOC106306789 LOC106302566 LOC106343096 LOC106343707 LOC106301161 LOC106324506 LOC106317989 LOC106322197 LOC106304122 LOC106293678 LOC106294473 LOC106296843 LOC106336515 LOC106319801 LOC106306567 LOC106341405 LOC106334873 LOC106303210
LOC106329793 LOC106300023 LOC106306079 LOC106328380 LOC106326908 LOC106329700 LOC106301587 LOC106330862 LOC106308196 LOC106299065 LOC106321448 LOC106318325 LOC106329815 LOC106315232 TRNAG-GCC LOC106313724 LOC106323959 LOC106308406 LOC106342803 LOC106335749 LOC106305651 LOC106314208 LOC106319794 LOC106342888 LOC106320204
LOC106323271 LOC106319899 LOC106324773 LOC106343934 LOC106299459 LOC106343084 LOC106324127 LOC106329579 LOC106340112 LOC106301743 LOC106339454 LOC106341870 LOC106292756 LOC106330870 LOC106299417 LOC106311286 LOC106317540 LOC106338515 LOC106317333 LOC106325740 LOC106313917 LOC106295544 LOC106331099 LOC106334001 LOC106312504
LOC106342715 LOC106309187 LOC106343725 LOC106296048 LOC106341884 LOC106340643 LOC106341255 LOC106293198 LOC106308698 LOC106302748 LOC106340012 LOC106320185 LOC106310629 LOC106337534 TRNAT-AGU LOC106320423 LOC106333840 LOC106324287 LOC106307871 LOC106297974 LOC106297100 LOC106293589 LOC106298015 LOC106295720 LOC106313083
LOC106325851 LOC106321257 LOC106342155 LOC106295160 LOC106303060 LOC106306056 LOC106321289 LOC106333172 LOC106315279 LOC106305957 LOC106338514 LOC106323926 LOC106325408 LOC106301923 LOC106298304 LOC106309659 LOC106296252 LOC106315821 LOC106302077 LOC106338498 LOC106303292 LOC106335776 LOC106312622 LOC106313307 LOC106300929
LOC106323527 LOC106299811 LOC106315675 LOC106306605 LOC106343961 LOC106314869 LOC106310152 LOC106306121 LOC106313146 LOC106293003 LOC106332787 LOC106327459 LOC106337324 LOC106303556 LOC106299136 LOC106299741 LOC106343641 LOC106320980 LOC106340239 LOC106336776 LOC106315029 LOC106304915 LOC106318235 LOC106342971 LOC106312260
LOC106334916 LOC106309911 LOC106325690 LOC106313310 LOC106318313 LOC106322747 LOC106326995 LOC106344270 LOC106328717 LOC106314392 LOC106320154 LOC106306217 LOC106294136 LOC106292653 LOC106339737 LOC106311017 LOC106305640 LOC106317849 LOC106293893 LOC106308170 LOC106302366 LOC106321563 LOC106340382 LOC106315373 LOC106326395
LOC106306149 LOC106338279 LOC106337516 LOC106292968 LOC106315813 LOC106312835 LOC106327438 LOC106292964 LOC106316966 LOC106293478 LOC106326294 LOC106296200 LOC106312563 LOC106311188 LOC106310092 LOC106300737 LOC106321192 LOC106314886 LOC106308322 LOC106315857 LOC106299662 LOC106307558 LOC106306428 LOC106327660 LOC106310605
LOC106319319 LOC106308371 LOC106310399 LOC106299770 LOC106292433 LOC106335347 LOC106295123 LOC106308073 LOC106317099 LOC106332560 LOC106332755 LOC106331252 LOC106296526 LOC106342068 LOC106338227 LOC106295246 LOC106331606 LOC106320796 LOC106339828 LOC106299771 LOC106307410 LOC106316644 LOC106296263 LOC106321717 LOC106308911
LOC106296255 LOC106304266 LOC106313415 LOC106304957 LOC106337220 LOC106320664 LOC106333983 LOC106317008 LOC106292940 LOC106293840 LOC106339717 LOC106292775 LOC106304033 LOC106319071 LOC106312418 LOC106292563 LOC106303015 LOC106342389 LOC106296080 LOC106307867 LOC106309713 LOC106339915 LOC106296247 LOC106344644 LOC106297956
LOC106294959 LOC106343464 LOC106320264 LOC106332403 LOC106298843 LOC106302591 LOC106340068 LOC106313979 LOC106316954 LOC106313517 LOC106338647 LOC106324155 LOC106324276 LOC106335351 LOC106331767 LOC106314407 LOC106337765 LOC106327602 LOC106324600 LOC106340594 LOC106296901 LOC106306213 LOC106335608 LOC106340963 LOC106318418
LOC106329089 LOC106339427 LOC106304558 LOC106294873 LOC106314574 LOC106296911 LOC106339009 LOC106307688 LOC106325172 LOC106296491 LOC106318355 LOC106329722 LOC106327827 LOC106327524 LOC106309570 LOC106297614 LOC106301374 LOC106308587 LOC106336504 LOC106326218 LOC106300982 LOC106310464 LOC106302098 LOC106314426 LOC106315768
LOC106306572 LOC106329737 LOC106329628 LOC106320165 LOC106337979 LOC106312095 LOC106318228 LOC106333753 LOC106292629 LOC106308822 LOC106342637 LOC106323557 LOC106301798 LOC106308462 LOC106309992 LOC106299506 LOC106324752 LOC106326999 LOC106296930 LOC106297171 LOC106310995 LOC106295211 LOC106307783 LOC106314422 LOC106342412
LOC106344372 LOC106342361 LOC106300576 LOC106300254 LOC106320326 LOC106345057 LOC106299748 LOC106344185 LOC106317742 LOC106321572 LOC106314880 LOC106320355 LOC106295386 LOC106342858 LOC106344386 LOC106343991 LOC106305404 LOC106338508 LOC106309589 LOC106294957 LOC106319968 LOC106327673 LOC106342274 LOC106319043 LOC106302823
LOC106326975 LOC106297788 LOC106302604 LOC106324895 LOC106296934 LOC106294237 LOC106327128 LOC106328011 LOC106343078 LOC106341454
